Pathway: Selenocompound metabolism - Aotus nancymaae (Ma's night monkey)
KEGG pathway anan00450
Organism: Aotus nancymaae (Ma's night monkey) (Eukaryotes > Animals > Mammals > Primates)
Derived from the reference map by orthology, which does not show that the pathway is active here.
Class: Metabolism > Metabolism of other amino acids

[Reactions]
L-Selenocysteine => L-Alanine + Hydrogen selenide. L-Selenocysteine + Reduced acceptor <=> Hydrogen selenide + L-Alanine + Acceptor (R03599, EC 4.4.1.16). Catalysed by selenocysteine lyase: SCLY (105731622).
Hydrogen selenide => Selenophosphoric acid. ATP + Hydrogen selenide + H2O <=> AMP + Selenophosphoric acid + Orthophosphate (R03595, EC 2.7.9.3). Catalysed by selenide, water dikinase: 105716924, SEPHS2 (105725465).
O-Phosphoseryl-tRNA(Sec) + Selenophosphoric acid => L-Selenocysteinyl-tRNA(Sec). O-Phosphoseryl-tRNA(Sec) + Selenophosphoric acid + H2O <=> L-Selenocysteinyl-tRNA(Sec) + 2 Orthophosphate (R08224, EC 2.9.1.2). Catalysed by O-phospho-L-seryl-tRNASec:L-selenocysteinyl-tRNA synthase: SEPSECS (105730918).
Dimethyl selenide <=> Trimethylselenonium. S-Adenosyl-L-methionine + Dimethyl selenide <=> S-Adenosyl-L-homocysteine + Trimethylselenonium (R09370, EC 2.1.1.96). Catalysed by methyltransferase: INMT (105732855).
Selenate => Adenylyl selenate. ATP + Selenate <=> Diphosphate + Adenylyl selenate (R04929, EC 2.7.7.4). Catalysed by 3'-phosphoadenosine 5'-phosphosulfate synthase: PAPSS1 (105706243), PAPSS2 (105727587).
Se-Methyl-L-selenocysteine => Methaneselenol. Se-Methyl-L-selenocysteine + H2O <=> Pyruvate + Ammonia + Methaneselenol (R09366, EC 4.4.1.1, 4.4.1.13). Catalysed by kynurenine---oxoglutarate transaminase / cysteine-S-conjugate beta-lyase / glutamine---phenylpyruvate transaminase: KYAT1 (105721137), KYAT3 (105725671); cystathionine gamma-lyase: CTH (105710447).
Se-Methyl-L-selenocysteine => Methylselenopyruvate. Se-Methyl-L-selenocysteine + 4-Methylthio-2-oxobutanoic acid <=> Methylselenopyruvate + L-Methionine (R09373, EC 2.6.1.-). Catalysed by kynurenine---oxoglutarate transaminase / cysteine-S-conjugate beta-lyase / glutamine---phenylpyruvate transaminase: KYAT1, KYAT3.
L-Selenocystathionine => Selenohomocysteine. L-Selenocystathionine + H2O <=> Selenohomocysteine + Ammonia + Pyruvate (R04941, EC 4.4.1.13). Catalysed by kynurenine---oxoglutarate transaminase / cysteine-S-conjugate beta-lyase / glutamine---phenylpyruvate transaminase: KYAT1, KYAT3.
Selenohomocysteine => L-Selenomethionine. Selenohomocysteine + 5-Methyltetrahydropteroyltri-L-glutamate <=> L-Selenomethionine + Tetrahydropteroyltri-L-glutamate (R09365, EC 2.1.1.13). Catalysed by 5-methyltetrahydrofolate--homocysteine methyltransferase: MTR (105722400).
L-Selenomethionine => Methaneselenol. L-Selenomethionine + H2O <=> Methaneselenol + Ammonia + 2-Oxobutanoate (R04770, EC 4.4.1.1). Catalysed by cystathionine gamma-lyase: CTH.
L-Selenomethionine => Selenomethionyl-tRNA(Met). ATP + L-Selenomethionine + tRNA(Met) <=> AMP + Diphosphate + Selenomethionyl-tRNA(Met) (R04773, EC 6.1.1.10). Catalysed by methionyl-tRNA synthetase: MARS2 (105718412), MARS1 (105729087).
Selenite => Hydrogen selenide. Hydrogen selenide + 3 NADP+ + 3 H2O <=> Selenite + 3 NADPH + 5 H+ (R03596, EC 1.8.1.9). Catalysed by thioredoxin reductase (NADPH): TXNRD2 (105718484), TXNRD1 (105728855), TXNRD3 (105733404).
L-Seryl-tRNA(Sec) => O-Phosphoseryl-tRNA(Sec). L-Seryl-tRNA(Sec) + ATP <=> O-Phosphoseryl-tRNA(Sec) + ADP (R08223, EC 2.7.1.164). Catalysed by O-phosphoseryl-tRNA(Sec) kinase: PSTK (105717974).
Methylselenic acid => Methaneselenol. 2 NADPH + 2 H+ + Methylselenic acid <=> 2 NADP+ + 2 H2O + Methaneselenol (R09372, EC 1.8.1.9). Catalysed by thioredoxin reductase (NADPH): TXNRD2, TXNRD1, TXNRD3.
